A KEGG organism pathway
Organism: Pseudohalocynthiibacter aestuariivivens (Prokaryotes > Bacteria > Alphaproteobacteria > Pseudohalocynthiibacter)
The steps and any description are KEGG's general ones. This genome's genes are matched to them by orthology.

Reactions
* Phenol => 4-Hydroxybenzoate. 4-Hydroxybenzoate <=> Phenol + CO2 (R01238, EC 4.1.1.61). Catalysed by flavin prenyltransferase: G5B38_19420, G5B38_20580, G5B38_21390.
* Benzonitrile => Benzamide. Benzonitrile + H2O <=> Benzamide (R05596, EC 4.2.1.84). Catalysed by nitrile hydratase subunit alpha: nthA (G5B38_01230), nthA (G5B38_07265); nitrile hydratase subunit beta: nthB (G5B38_01235), G5B38_07260.
* Benzamide => Benzoate. Benzamide + H2O <=> Benzoate + Ammonia (R05590, EC 3.5.1.4). Catalysed by amidase: G5B38_04055, G5B38_09410.

The pathway described above: Aminobenzoate degradation - Pseudohalocynthiibacter aestuariivivens
KEGG pathway paed00627
Class: Metabolism > Xenobiotics biodegradation and metabolism
